A KEGG organism pathway
Organism: Cupriavidus taiwanensis (Prokaryotes > Bacteria > Betaproteobacteria > Cupriavidus)
Projected from a reference pathway through KEGG orthologs, so not all of it need apply to this organism.

[Reaction sequence 1 (genes listed for only part of it)]
1) GTP => Formamidopyrimidine nucleoside triphosphate. GTP + H2O <=> Formamidopyrimidine nucleoside triphosphate (R00428, EC 3.5.4.16). Catalysed by GTP cyclohydrolase IA: RALTA_B1670; GTP cyclohydrolase IB: RALTA_A2234.
2) Formamidopyrimidine nucleoside triphosphate => 2,5-Diaminopyrimidine nucleoside triphosphate. Formamidopyrimidine nucleoside triphosphate + H2O <=> 2,5-Diaminopyrimidine nucleoside triphosphate + Formate (R05046, EC 3.5.4.16). Catalysed by GTP cyclohydrolase IA: RALTA_B1670; GTP cyclohydrolase IB: RALTA_A2234.
3) 2,5-Diaminopyrimidine nucleoside triphosphate <=> 2,5-Diamino-6-(5'-triphosphoryl-3',4'-trihydroxy-2'-oxopentyl)-amino-4-oxopyrimidine (R05048, EC 3.5.4.16). Catalysed by GTP cyclohydrolase IA: RALTA_B1670; GTP cyclohydrolase IB: RALTA_A2234.
4) 2,5-Diamino-6-(5'-triphosphoryl-3',4'-trihydroxy-2'-oxopentyl)-amino-4-oxopyrimidine => 7,8-Dihydroneopterin 3'-triphosphate. 7,8-Dihydroneopterin 3'-triphosphate + H2O <=> 2,5-Diamino-6-(5'-triphosphoryl-3',4'-trihydroxy-2'-oxopentyl)-amino-4-oxopyrimidine (R04639, EC 3.5.4.16). Catalysed by GTP cyclohydrolase IA: RALTA_B1670; GTP cyclohydrolase IB: RALTA_A2234.
5) 7,8-Dihydroneopterin 3'-triphosphate => Dihydroneopterin phosphate. 7,8-Dihydroneopterin 3'-triphosphate + H2O <=> Dihydroneopterin phosphate + Diphosphate (R04638, EC 3.6.1.67). Catalysed by dihydroneopterin triphosphate diphosphatase: nudB (RALTA_A0398).
6) Dihydroneopterin phosphate => 7,8-Dihydroneopterin. Reaction R04621. No gene is listed for this step.
- Alternative to steps 5-6: 7,8-Dihydroneopterin 3'-triphosphate => 7,8-Dihydroneopterin. 7,8-Dihydroneopterin 3'-triphosphate + 3 H2O <=> 7,8-Dihydroneopterin + 3 Orthophosphate (R04620, EC 3.1.3.1). Catalysed by alkaline phosphatase D: phoD (RALTA_B0704).
7) 7,8-Dihydroneopterin => 6-(Hydroxymethyl)-7,8-dihydropterin. 7,8-Dihydroneopterin <=> Glycolaldehyde + 6-(Hydroxymethyl)-7,8-dihydropterin (R03504, EC 4.1.2.25). Catalysed by 7,8-dihydroneopterin aldolase/epimerase/oxygenase: RALTA_A0201.
8) 6-(Hydroxymethyl)-7,8-dihydropterin => 6-Hydroxymethyl-7,8-dihydropterin diphosphate. ATP + 6-(Hydroxymethyl)-7,8-dihydropterin <=> AMP + 6-Hydroxymethyl-7,8-dihydropterin diphosphate (R03503, EC 2.7.6.3). Catalysed by 2-amino-4-hydroxy-6-hydroxymethyldihydropteridine diphosphokinase: folK (RALTA_A2557).
9) From the product of step 7: 6-(Hydroxymethyl)-7,8-dihydropterin => Dihydropteroate. 6-(Hydroxymethyl)-7,8-dihydropterin + 4-Aminobenzoate <=> Dihydropteroate + H2O (R03066, EC 2.5.1.15). Catalysed by dihydropteroate synthase: folP (RALTA_A1977).
10) From the product of step 8: 6-Hydroxymethyl-7,8-dihydropterin diphosphate => Dihydropteroate. 6-Hydroxymethyl-7,8-dihydropterin diphosphate + 4-Aminobenzoate <=> Diphosphate + Dihydropteroate (R03067, EC 2.5.1.15). Catalysed by dihydropteroate synthase: folP.
11) Dihydropteroate => Dihydrofolate. ATP + Dihydropteroate + L-Glutamate <=> ADP + Orthophosphate + Dihydrofolate (R02237, EC 6.3.2.12, 6.3.2.17). Catalysed by dihydrofolate synthase / folylpolyglutamate synthase: folC (RALTA_A2108).
12) Dihydrofolate <=> Tetrahydrofolate. Tetrahydrofolate + NAD+ <=> Dihydrofolate + NADH + H+ (R00936, EC 1.5.1.3). Catalysed by dihydrofolate reductase: folA (RALTA_A2195). Alternatively: Tetrahydrofolate + NADP+ <=> Dihydrofolate + NADPH + H+ (R00939, EC 1.5.1.3). Catalysed by dihydrofolate reductase: folA.

[Reaction sequence 2]
1) GTP => Formamidopyrimidine nucleoside triphosphate. Reaction R00428 (RALTA_B1670, RALTA_A2234), as in step 1 of reaction sequence 1.
2) Formamidopyrimidine nucleoside triphosphate => 2,5-Diaminopyrimidine nucleoside triphosphate. Reaction R05046 (RALTA_B1670, RALTA_A2234), as in step 2 of reaction sequence 1.
3) 2,5-Diaminopyrimidine nucleoside triphosphate => 2,5-Diamino-6-(5'-triphosphoryl-3',4'-trihydroxy-2'-oxopentyl)-amino-4-oxopyrimidine. Reaction R05048 (RALTA_B1670, RALTA_A2234), as in step 3 of reaction sequence 1.
4) 2,5-Diamino-6-(5'-triphosphoryl-3',4'-trihydroxy-2'-oxopentyl)-amino-4-oxopyrimidine => 7,8-Dihydroneopterin 3'-triphosphate. Reaction R04639 (RALTA_B1670, RALTA_A2234), as in step 4 of reaction sequence 1.
5) 7,8-Dihydroneopterin 3'-triphosphate => 6-Carboxy-5,6,7,8-tetrahydropterin. 7,8-Dihydroneopterin 3'-triphosphate + H2O <=> 6-Carboxy-5,6,7,8-tetrahydropterin + Acetaldehyde + Triphosphate (R09959, EC 4.1.2.50). Catalysed by 6-pyruvoyltetrahydropterin/6-carboxytetrahydropterin synthase: RALTA_A1614.
6) 6-Carboxy-5,6,7,8-tetrahydropterin => 7-Carboxy-7-carbaguanine. 6-Carboxy-5,6,7,8-tetrahydropterin <=> 7-Carboxy-7-carbaguanine + Ammonia (R10002, EC 4.3.99.3). Catalysed by 7-carboxy-7-deazaguanine synthase: RALTA_A1615.
7) 7-Carboxy-7-carbaguanine => 7-Cyano-7-carbaguanine. 2 ATP + Ammonia + 7-Carboxy-7-carbaguanine <=> 2 AMP + 2 Diphosphate + 7-Cyano-7-carbaguanine (R09978, EC 6.3.4.20). Catalysed by 7-cyano-7-deazaguanine synthase: queC (RALTA_A2314).
8) 7-Cyano-7-carbaguanine => 7-Aminomethyl-7-carbaguanine. 7-Aminomethyl-7-carbaguanine + 2 NADP+ <=> 7-Cyano-7-carbaguanine + 2 NADPH + 2 H+ (R07605, EC 1.7.1.13). Catalysed by 7-cyano-7-deazaguanine reductase: queF (RALTA_A0368).

[Reaction sequence 3]
1) GTP => (8S)-3',8-Cyclo-7,8-dihydroguanosine 5'-triphosphate. GTP + S-Adenosyl-L-methionine + Reduced acceptor <=> (8S)-3',8-Cyclo-7,8-dihydroguanosine 5'-triphosphate + 5'-Deoxyadenosine + L-Methionine + Acceptor (R09394, EC 4.1.99.22). Catalysed by GTP 3',8-cyclase: moaA (RALTA_A2084), moaA (RALTA_B1731).
2) (8S)-3',8-Cyclo-7,8-dihydroguanosine 5'-triphosphate => Precursor Z. (8S)-3',8-Cyclo-7,8-dihydroguanosine 5'-triphosphate + H2O <=> Precursor Z + Diphosphate (R11372, EC 4.6.1.17). Catalysed by cyclic pyranopterin monophosphate synthase: moaC (RALTA_A0509).
3) Precursor Z => Molybdopterin. Precursor Z + 2 Thiocarboxy-[sulfur-carrier protein] <=> Molybdopterin + 2 Sulfur-carrier protein (R09395, EC 2.8.1.12). Catalysed by molybdopterin synthase catalytic subunit: moaE (RALTA_A1806).
4) Molybdopterin => Adenylated molybdopterin. ATP + Molybdopterin <=> Diphosphate + Adenylated molybdopterin (R09726, EC 2.7.7.75). Catalysed by molybdopterin adenylyltransferase: mogA (RALTA_A2198).
5) Adenylated molybdopterin => Molybdoenzyme molybdenum cofactor. Adenylated molybdopterin + Molybdate <=> Molybdoenzyme molybdenum cofactor + AMP + H2O (R09735, EC 2.10.1.1). Catalysed by molybdopterin molybdotransferase: moeA2 (RALTA_A1808), moeA1 (RALTA_A2086), moeA3 (RALTA_B1734).

[Further reactions]
- GTP => 2,5-Diamino-6-(5-phospho-D-ribosylamino)pyrimidin-4(3H)-one. GTP + 4 H2O <=> Formate + 2,5-Diamino-6-(5-phospho-D-ribosylamino)pyrimidin-4(3H)-one + 2 Orthophosphate (R00425, EC 3.5.4.25). Catalysed by GTP cyclohydrolase II: ribA (RALTA_B1415); 3,4-dihydroxy 2-butanone 4-phosphate synthase / GTP cyclohydrolase II: ribAB1 (RALTA_A2338), ribAB2 (RALTA_B0481).
- 7,8-Dihydroneopterin 3'-triphosphate => 6-Pyruvoyltetrahydropterin. 7,8-Dihydroneopterin 3'-triphosphate <=> 6-Pyruvoyltetrahydropterin + Triphosphate (R04286, EC 4.2.3.12). Catalysed by 6-pyruvoyltetrahydropterin/6-carboxytetrahydropterin synthase: RALTA_A1614.
- 7,8-Dihydroneopterin => 7,8-Dihydroxanthopterin. 7,8-Dihydroneopterin + Oxygen <=> 7,8-Dihydroxanthopterin + Formate + Glycolaldehyde (R11037, EC 1.13.11.81). Catalysed by 7,8-dihydroneopterin aldolase/epimerase/oxygenase: RALTA_A0201.
- 7,8-Dihydroneopterin <=> 7,8-Dihydromonapterin (R11073, EC 5.1.99.8). Catalysed by 7,8-dihydroneopterin aldolase/epimerase/oxygenase: RALTA_A0201.
- Dihydrofolate <=> Folate. Dihydrofolate + NAD+ <=> Folate + NADH + H+ (R02235, EC 1.5.1.3). Catalysed by dihydrofolate reductase: folA.
- Folate => Tetrahydrofolate. Tetrahydrofolate + 2 NAD+ <=> Folate + 2 NADH + 2 H+ (R00937, EC 1.5.1.3). Catalysed by dihydrofolate reductase: folA.
- Tetrahydrofolate <=> THF-L-glutamate. ATP + Tetrahydrofolate + L-Glutamate <=> ADP + Orthophosphate + THF-L-glutamate (R00942, EC 6.3.2.17). Catalysed by dihydrofolate synthase / folylpolyglutamate synthase: folC.
- Folate => Tetrahydrofolate. Tetrahydrofolate + 2 NADP+ <=> Folate + 2 NADPH + 2 H+ (R00940, EC 1.5.1.3). Catalysed by dihydrofolate reductase: folA.
- Dihydrofolate <=> Folate. Dihydrofolate + NADP+ <=> Folate + NADPH + H+ (R02236, EC 1.5.1.3). Catalysed by dihydrofolate reductase: folA.
- Tetrahydrobiopterin => 4a-Hydroxytetrahydrobiopterin. L-Phenylalanine + Tetrahydrobiopterin + Oxygen <=> L-Tyrosine + 4a-Hydroxytetrahydrobiopterin (R07211, EC 1.14.16.1). Catalysed by phenylalanine-4-hydroxylase: phhA (RALTA_A3134).
- 4a-Hydroxytetrahydrobiopterin => Dihydrobiopterin. 4a-Hydroxytetrahydrobiopterin <=> Dihydrobiopterin + H2O (R04734, EC 4.2.1.96). Catalysed by 4a-hydroxytetrahydrobiopterin dehydratase: RALTA_A0373, phhB (RALTA_A3135).
- 7,8-Dihydrobiopterin => Tetrahydrobiopterin. Tetrahydrobiopterin + NADP+ <=> 7,8-Dihydrobiopterin + NADPH + H+ (R11765, EC 1.5.1.3). Catalysed by dihydrofolate reductase: folA.
- Molybdoenzyme molybdenum cofactor => Guanylyl molybdenum cofactor. Molybdoenzyme molybdenum cofactor + GTP <=> Guanylyl molybdenum cofactor + Diphosphate (R11581, EC 2.7.7.77). Catalysed by molybdenum cofactor guanylyltransferase: mobA (RALTA_A2085).
- Molybdoenzyme molybdenum cofactor => Cytidylyl molybdenum cofactor. Molybdoenzyme molybdenum cofactor + CTP <=> Cytidylyl molybdenum cofactor + Diphosphate (R11582, EC 2.7.7.76). Catalysed by molybdenum cofactor cytidylyltransferase: RALTA_A0374.
- Chorismate => 4-Amino-4-deoxychorismate. Chorismate + L-Glutamine <=> 4-Amino-4-deoxychorismate + L-Glutamate (R01716, EC 2.6.1.85). Catalysed by para-aminobenzoate synthetase / 4-amino-4-deoxychorismate lyase: pabB (RALTA_A2562).
- 4-Amino-4-deoxychorismate => 4-Aminobenzoate. 4-Amino-4-deoxychorismate <=> 4-Aminobenzoate + Pyruvate (R05553, EC 4.1.3.38). Catalysed by para-aminobenzoate synthetase / 4-amino-4-deoxychorismate lyase: pabB.
- THF-polyglutamate <=> THF-polyglutamate. ATP + THF-polyglutamate(n) + L-Glutamate <=> ADP + Orthophosphate + THF-polyglutamate(n+1) (R04241, EC 6.3.2.17). Catalysed by dihydrofolate synthase / folylpolyglutamate synthase: folC.

[Compounds on the reference map, across all species]
GTP; Tetrahydrofolate; 5-Phospho-alpha-D-ribose 1-diphosphate; 4-Hydroxybenzoate; Chorismate; Glycolaldehyde; Dihydrobiopterin; Tetrahydrobiopterin; Dihydrofolate; Folate; 4-Aminobenzoate; Sepiapterin; Dihydropteroate; 5,6,7,8-Tetrahydromethanopterin; 6-(Hydroxymethyl)-7,8-dihydropterin; 2,5-Diamino-6-(5-phospho-D-ribosylamino)pyrimidin-4(3H)-one; Pyrimidodiazepine; 7,8-Dihydrobiopterin; THF-polyglutamate; 6-Pyruvoyltetrahydropterin; 6-Lactoyl-5,6,7,8-tetrahydropterin; 6-Hydroxymethyl-7,8-dihydropterin diphosphate; 7,8-Dihydroneopterin; 7,8-Dihydroneopterin 3'-triphosphate; Formamidopyrimidine nucleoside triphosphate; 2,5-Diaminopyrimidine nucleoside triphosphate; Molybdopterin; Dihydroneopterin phosphate; Neopterin; 7,8-Dihydromethanopterin; 2,5-Diamino-6-(5'-triphosphoryl-3',4'-trihydroxy-2'-oxopentyl)-amino-4-oxopyrimidine; Biopterin; THF-L-glutamate; 4-Amino-4-deoxychorismate; 4a-Hydroxytetrahydrobiopterin; 7-Cyano-7-carbaguanine; 7-Aminomethyl-7-carbaguanine; Molybdoenzyme molybdenum cofactor; Precursor Z; Tetrahydrosarcinapterin; Adenylated molybdopterin; Guanylyl molybdenum cofactor; 6-Carboxy-5,6,7,8-tetrahydropterin; 7-Carboxy-7-carbaguanine; L-threo-Tetrahydrobiopterin; 4-(beta-D-Ribofuranosyl)aniline 5'-phosphate; N-[(7,8-Dihydropterin-6-yl)methyl]-4-(beta-D-ribofuranosyl)aniline 5'-phosphate; 7,8-Dihydroneopterin 2'-phosphate; 7,8-Dihydroneopterin 2',3'-cyclic phosphate; 5,6,7,8-Tetrahydromonapterin; 7,8-Dihydromonapterin; 7,8-Dihydroxanthopterin; 7,8-Dihydromonapterin 3'-triphosphate; 4-(beta-D-Ribofuranosyl)phenol 5'-phosphate; (8S)-3',8-Cyclo-7,8-dihydroguanosine 5'-triphosphate; Cytidylyl molybdenum cofactor; Thio-molybdenum cofactor; 6-(1'-Hydroxy-2'-oxopropyl)-tetrahydropterin

The pathway described above: Folate biosynthesis - Cupriavidus taiwanensis
KEGG pathway cti00790
Class: Metabolism > Metabolism of cofactors and vitamins

[Modules complete in this genome]
- Tetrahydrofolate biosynthesis, GTP => THF (M00126)
- Molybdenum cofactor biosynthesis, GTP => molybdenum cofactor (M00880)
- PreQ1 biosynthesis, GTP => 7-Aminomethyl-7-deazaguanine (M00988)

[Related pathways]
- Purine metabolism; Benzoate degradation; Phenylalanine, tyrosine and tryptophan biosynthesis; One carbon pool by folate; Methane metabolism
